DTDP-L-rhamnose biosynthesis in Maribellus comscasis

Class: Carbohydrate biosynthesis. Proteins placed by automatic annotation (unreviewed entries).

Member: dTDP-4-dehydrorhamnose 3,5-epimerase (EC 5.1.3.13). Genes: rfbC (GM418_17805, A0A6I6JVY2)
  dTDP-4-dehydro-6-deoxy-alpha-D-glucose = dTDP-4-dehydro-beta-L-rhamnose [RHEA:16969]
Member: dTDP-4-dehydrorhamnose reductase (EC 1.1.1.133). Genes: rfbD (GM418_17810, A0A6I6JWF5)
  dTDP-beta-L-rhamnose + NADP(+) = dTDP-4-dehydro-beta-L-rhamnose + NADPH + H(+) [RHEA:21796]
